Purine metabolism - Actinobacillus equuli subsp. equuli
KEGG pathway aeu00230
Organism: Actinobacillus equuli subsp. equuli (Prokaryotes > Bacteria > other Gammaproteobacteria > Actinobacillus)
Derived from the reference map by orthology, which does not show that the pathway is active here.
Class: Metabolism > Nucleotide metabolism

[De novo purine biosynthesis, PRPP + glutamine => IMP (module M00048, complete in this genome)]
1. 5-Phospho-alpha-D-ribose 1-diphosphate + L-Glutamine => 5-Phosphoribosylamine. 5-Phosphoribosylamine + Diphosphate + L-Glutamate <=> L-Glutamine + 5-Phospho-alpha-D-ribose 1-diphosphate + H2O (R01072, EC 2.4.2.14). Catalysed by amidophosphoribosyltransferase: ACEE_02480.
2. 5-Phosphoribosylamine => 5'-Phosphoribosylglycinamide. ATP + 5-Phosphoribosylamine + Glycine <=> ADP + Orthophosphate + 5'-Phosphoribosylglycinamide (R04144, EC 6.3.4.13). Catalysed by phosphoribosylamine---glycine ligase: ACEE_00685.
3. 5'-Phosphoribosylglycinamide => 5'-Phosphoribosyl-N-formylglycinamide. Formate + ATP + 5'-Phosphoribosylglycinamide <=> ADP + Orthophosphate + 5'-Phosphoribosyl-N-formylglycinamide (R06974, EC 6.3.1.21). Catalysed by phosphoribosylglycinamide formyltransferase 2: purT (ACEE_06065).
4. 5'-Phosphoribosyl-N-formylglycinamide => 2-(Formamido)-N1-(5'-phosphoribosyl)acetamidine. ATP + 5'-Phosphoribosyl-N-formylglycinamide + L-Glutamine + H2O <=> ADP + Orthophosphate + 2-(Formamido)-N1-(5'-phosphoribosyl)acetamidine + L-Glutamate (R04463, EC 6.3.5.3). Catalysed by phosphoribosylformylglycinamidine synthase: ACEE_09985.
5. 2-(Formamido)-N1-(5'-phosphoribosyl)acetamidine => Aminoimidazole ribotide. ATP + 2-(Formamido)-N1-(5'-phosphoribosyl)acetamidine <=> ADP + Orthophosphate + Aminoimidazole ribotide (R04208, EC 6.3.3.1). Catalysed by phosphoribosylformylglycinamidine cyclo-ligase: ACEE_05995.
6. Aminoimidazole ribotide => 5-Carboxyamino-1-(5-phospho-D-ribosyl)imidazole. ATP + Aminoimidazole ribotide + HCO3- <=> ADP + Orthophosphate + 5-Carboxyamino-1-(5-phospho-D-ribosyl)imidazole (R07404, EC 6.3.4.18). Catalysed by 5-(carboxyamino)imidazole ribonucleotide synthase: ACEE_03725.
7. 5-Carboxyamino-1-(5-phospho-D-ribosyl)imidazole <=> 1-(5-Phospho-D-ribosyl)-5-amino-4-imidazolecarboxylate (R07405, EC 5.4.99.18). Catalysed by 5-(carboxyamino)imidazole ribonucleotide mutase: purE (ACEE_03735).
8. 1-(5-Phospho-D-ribosyl)-5-amino-4-imidazolecarboxylate <=> 1-(5'-Phosphoribosyl)-5-amino-4-(N-succinocarboxamide)-imidazole. ATP + 1-(5-Phospho-D-ribosyl)-5-amino-4-imidazolecarboxylate + L-Aspartate <=> ADP + Orthophosphate + 1-(5'-Phosphoribosyl)-5-amino-4-(N-succinocarboxamide)-imidazole (R04591, EC 6.3.2.6). Catalysed by phosphoribosylaminoimidazole-succinocarboxamide synthase: ACEE_11400.
9. 1-(5'-Phosphoribosyl)-5-amino-4-(N-succinocarboxamide)-imidazole <=> 1-(5'-Phosphoribosyl)-5-amino-4-imidazolecarboxamide. 1-(5'-Phosphoribosyl)-5-amino-4-(N-succinocarboxamide)-imidazole <=> Fumarate + 1-(5'-Phosphoribosyl)-5-amino-4-imidazolecarboxamide (R04559, EC 4.3.2.2). Catalysed by adenylosuccinate lyase: ACEE_05090.
10. 1-(5'-Phosphoribosyl)-5-amino-4-imidazolecarboxamide => 1-(5'-Phosphoribosyl)-5-formamido-4-imidazolecarboxamide. 10-Formyltetrahydrofolate + 1-(5'-Phosphoribosyl)-5-amino-4-imidazolecarboxamide <=> Tetrahydrofolate + 1-(5'-Phosphoribosyl)-5-formamido-4-imidazolecarboxamide (R04560, EC 2.1.2.3). Catalysed by phosphoribosylaminoimidazolecarboxamide formyltransferase / IMP cyclohydrolase: purH (ACEE_01955).
11. 1-(5'-Phosphoribosyl)-5-formamido-4-imidazolecarboxamide <=> IMP. IMP + H2O <=> 1-(5'-Phosphoribosyl)-5-formamido-4-imidazolecarboxamide (R01127, EC 3.5.4.10). Catalysed by phosphoribosylaminoimidazolecarboxamide formyltransferase / IMP cyclohydrolase: purH.

[Guanine ribonucleotide biosynthesis, IMP => GDP,GTP (module M00050, complete in this genome)]
1. IMP => Xanthosine 5'-phosphate. IMP + NAD+ + H2O <=> Xanthosine 5'-phosphate + NADH + H+ (R01130, EC 1.1.1.205). Catalysed by IMP dehydrogenase: ACEE_04165.
2. Xanthosine 5'-phosphate => GMP. ATP + Xanthosine 5'-phosphate + Ammonia <=> AMP + Diphosphate + GMP (R01230, EC 6.3.5.2). Catalysed by GMP synthase (glutamine-hydrolysing): guaA (ACEE_04170). Alternatively: ATP + Xanthosine 5'-phosphate + L-Glutamine + H2O <=> AMP + Diphosphate + GMP + L-Glutamate (R01231, EC 6.3.5.2). Catalysed by GMP synthase (glutamine-hydrolysing): guaA.
3. GMP <=> GDP. ATP + GMP <=> ADP + GDP (R00332, EC 2.7.4.8). Catalysed by guanylate kinase: ACEE_01215.
4. GDP <=> GTP. ATP + GDP <=> ADP + GTP (R00330, EC 2.7.4.6). Catalysed by nucleoside-diphosphate kinase: ACEE_02250.

[Adenine ribonucleotide biosynthesis, IMP => ADP,ATP (module M00049, complete in this genome)]
1. IMP => N6-(1,2-Dicarboxyethyl)-AMP. GTP + IMP + L-Aspartate <=> GDP + Orthophosphate + N6-(1,2-Dicarboxyethyl)-AMP (R01135, EC 6.3.4.4). Catalysed by adenylosuccinate synthase: ACEE_01350.
2. N6-(1,2-Dicarboxyethyl)-AMP => AMP. N6-(1,2-Dicarboxyethyl)-AMP <=> Fumarate + AMP (R01083, EC 4.3.2.2). Catalysed by adenylosuccinate lyase: ACEE_05090.
3. AMP <=> ADP. ATP + AMP <=> 2 ADP (R00127, EC 2.7.4.3). Catalysed by adenylate kinase: ACEE_00175.
4. ADP <=> ATP. ATP + NDP <=> ADP + Nucleoside triphosphate (R00331, EC 2.7.4.6). Catalysed by nucleoside-diphosphate kinase: ACEE_02250.

[Deoxyribonucleotide biosynthesis, ADP/GDP/CDP/UDP => dATP/dGTP/dCTP/dUTP (module M00053, complete in this genome)]
1. ADP => dADP. dADP + Thioredoxin disulfide + H2O <=> Thioredoxin + ADP (R02017, EC 1.17.4.1). Catalysed by ribonucleoside-diphosphate reductase alpha chain: ACEE_06585, ACEE_01765; ribonucleoside-diphosphate reductase beta chain: ACEE_01760, ACEE_06590.
2. dADP <=> dATP. ATP + dADP <=> ADP + dATP (R01137, EC 2.7.4.6). Catalysed by nucleoside-diphosphate kinase: ACEE_02250.
3. New starting compound: GDP => dGDP. dGDP + Thioredoxin disulfide + H2O <=> GDP + Thioredoxin (R02019, EC 1.17.4.1). Catalysed by ribonucleoside-diphosphate reductase alpha chain: ACEE_06585, ACEE_01765; ribonucleoside-diphosphate reductase beta chain: ACEE_01760, ACEE_06590.
4. dGDP <=> dGTP. ATP + dGDP <=> ADP + dGTP (R01857, EC 2.7.4.6). Catalysed by nucleoside-diphosphate kinase: ACEE_02250.
5. New starting compound: CDP => dCDP. dCDP + Thioredoxin disulfide + H2O <=> Thioredoxin + CDP (R02024, EC 1.17.4.1). Catalysed by ribonucleoside-diphosphate reductase alpha chain: ACEE_06585, ACEE_01765; ribonucleoside-diphosphate reductase beta chain: ACEE_01760, ACEE_06590.
6. dCDP => dCTP. ATP + dCDP <=> ADP + dCTP (R02326, EC 2.7.4.6). Catalysed by nucleoside-diphosphate kinase: ACEE_02250.
7. New starting compound: UDP => dUDP. dUDP + Thioredoxin disulfide + H2O <=> Thioredoxin + UDP (R02018, EC 1.17.4.1). Catalysed by ribonucleoside-diphosphate reductase alpha chain: ACEE_06585, ACEE_01765; ribonucleoside-diphosphate reductase beta chain: ACEE_01760, ACEE_06590.
8. dUDP => dUTP. ATP + dUDP <=> ADP + dUTP (R02331, EC 2.7.4.6). Catalysed by nucleoside-diphosphate kinase: ACEE_02250.

[Adenine ribonucleotide degradation, AMP => Urate (module M00958, partly present)]
1. AMP => IMP. Reaction R00181. No gene is listed for this step.
2. IMP => Inosine. IMP + H2O <=> Inosine + Orthophosphate (R01126, EC 3.1.3.5). Catalysed by 5'/3'-nucleotidase: surE (ACEE_07920); 5'-nucleotidase / UDP-sugar diphosphatase: ushA (ACEE_03190).
3. From the substrate of step 1: AMP => Adenosine. AMP + H2O <=> Adenosine + Orthophosphate (R00183, EC 3.1.3.5). Catalysed by 5'/3'-nucleotidase: surE; 5'-nucleotidase / UDP-sugar diphosphatase: ushA.
4. Adenosine => Inosine. Adenosine + H2O <=> Inosine + Ammonia (R01560, EC 3.5.4.4). Catalysed by adenosine deaminase: ACEE_06580; purine-nucleoside/S-methyl-5'-thioadenosine phosphorylase / adenosine deaminase: ACEE_02510.
5. Inosine <=> Hypoxanthine. Inosine + Orthophosphate <=> Hypoxanthine + alpha-D-Ribose 1-phosphate (R01863, EC 2.4.2.1). Catalysed by purine-nucleoside phosphorylase: deoD (ACEE_01110); purine-nucleoside/S-methyl-5'-thioadenosine phosphorylase / adenosine deaminase: ACEE_02510.
6. Hypoxanthine => Xanthine. Reaction R01768 or R01769. No gene is listed for this step.
7. Xanthine => Urate. Reaction R02103 or R02107. No gene is listed for this step.

[Guanine ribonucleotide degradation, GMP => Urate (module M00959, partly present)]
1. GMP => Guanosine. GMP + H2O <=> Guanosine + Orthophosphate (R01227, EC 3.1.3.5). Catalysed by 5'/3'-nucleotidase: surE; 5'-nucleotidase / UDP-sugar diphosphatase: ushA.
2. Guanosine <=> Guanine. Guanosine + Orthophosphate <=> Guanine + alpha-D-Ribose 1-phosphate (R02147, EC 2.4.2.1). Catalysed by purine-nucleoside phosphorylase: deoD; purine-nucleoside/S-methyl-5'-thioadenosine phosphorylase / adenosine deaminase: ACEE_02510.
3. Guanine => Xanthine. Reaction R01676. No gene is listed for this step.
4. Xanthine => Urate. Reaction R02103 or R02107. No gene is listed for this step.

[Further reactions]
D-Ribose 5-phosphate => 5-Phospho-alpha-D-ribose 1-diphosphate. ATP + D-Ribose 5-phosphate <=> AMP + 5-Phospho-alpha-D-ribose 1-diphosphate (R01049, EC 2.7.6.1). Catalysed by ribose-phosphate pyrophosphokinase: ACEE_02795.
1-(5'-Phosphoribosyl)-5-amino-4-imidazolecarboxamide <=> 5-Amino-4-imidazolecarboxyamide. 1-(5'-Phosphoribosyl)-5-amino-4-imidazolecarboxamide + Diphosphate <=> 5-Amino-4-imidazolecarboxyamide + 5-Phospho-alpha-D-ribose 1-diphosphate (R04378, EC 2.4.2.7). Catalysed by adenine phosphoribosyltransferase: ACEE_01265.
AMP => Adenine. AMP + H2O <=> Adenine + D-Ribose 5-phosphate (R00182, EC 3.2.2.4). Catalysed by pyrimidine/purine-5'-nucleotide nucleosidase: ACEE_06605.
Hypoxanthine => IMP. IMP + Diphosphate <=> Hypoxanthine + 5-Phospho-alpha-D-ribose 1-diphosphate (R01132, EC 2.4.2.8). Catalysed by hypoxanthine phosphoribosyltransferase: ACEE_03625.
Adenine <=> Deoxyadenosine. Deoxyadenosine + Orthophosphate <=> Adenine + 2-Deoxy-D-ribose 1-phosphate (R02557, EC 2.4.2.1). Catalysed by purine-nucleoside phosphorylase: deoD.
dAMP <=> dADP. ATP + dAMP <=> ADP + dADP (R01547, EC 2.7.4.3). Catalysed by adenylate kinase: ACEE_00175.
dAMP <=> Deoxyadenosine. dAMP + H2O <=> Deoxyadenosine + Orthophosphate (R02088, EC 3.1.3.5). Catalysed by 5'/3'-nucleotidase: surE; 5'-nucleotidase / UDP-sugar diphosphatase: ushA.
Deoxyadenosine => Deoxyinosine. Deoxyadenosine + H2O <=> Deoxyinosine + Ammonia (R02556, EC 3.5.4.4). Catalysed by adenosine deaminase: ACEE_06580.
Deoxyinosine <=> Hypoxanthine. Deoxyinosine + Orthophosphate <=> Hypoxanthine + 2-Deoxy-D-ribose 1-phosphate (R02748, EC 2.4.2.1). Catalysed by purine-nucleoside phosphorylase: deoD.
AMP <=> Adenine. AMP + Diphosphate <=> Adenine + 5-Phospho-alpha-D-ribose 1-diphosphate (R00190, EC 2.4.2.7). Catalysed by adenine phosphoribosyltransferase: ACEE_01265.
Adenosine <=> Adenine. Adenosine + Orthophosphate <=> Adenine + alpha-D-Ribose 1-phosphate (R01561, EC 2.4.2.1). Catalysed by purine-nucleoside phosphorylase: deoD; purine-nucleoside/S-methyl-5'-thioadenosine phosphorylase / adenosine deaminase: ACEE_02510.
Xanthine => Xanthosine 5'-phosphate. Xanthosine 5'-phosphate + Diphosphate <=> Xanthine + 5-Phospho-alpha-D-ribose 1-diphosphate (R02142, EC 2.4.2.22, 2.4.2.8). Catalysed by hypoxanthine phosphoribosyltransferase: ACEE_03625; xanthine phosphoribosyltransferase: ACEE_01210.
Xanthosine 5'-phosphate => Xanthosine. Xanthosine 5'-phosphate + H2O <=> Xanthosine + Orthophosphate (R02719, EC 3.1.3.5). Catalysed by 5'/3'-nucleotidase: surE; 5'-nucleotidase / UDP-sugar diphosphatase: ushA.
Xanthosine <=> Xanthine. Xanthosine + Orthophosphate <=> Xanthine + alpha-D-Ribose 1-phosphate (R02297, EC 2.4.2.1). Catalysed by purine-nucleoside phosphorylase: deoD.
Urea => HCO3- + Ammonia. Urea + 2 H2O <=> HCO3- + 2 Ammonia (R13420, EC 3.5.1.5). Catalysed by urease subunit alpha: ureC (ACEE_09450); urease subunit beta: ureB (ACEE_09455); urease subunit gamma: ACEE_09460.
Carbamoyl phosphate => HCO3- + Ammonia. ATP + Ammonia + HCO3- <=> ADP + Carbamoyl phosphate + H2O (R00150, EC 2.7.2.2). Catalysed by carbamate kinase: ACEE_07460.
P1,P4-Bis(5'-adenosyl)tetraphosphate => ADP. P1,P4-Bis(5'-adenosyl)tetraphosphate + H2O <=> 2 ADP (R00125, EC 3.6.1.41). Catalysed by bis(5'-nucleosyl)-tetraphosphatase (symmetrical): apaH (ACEE_03240).
ATP => AMP. ATP + H2O <=> AMP + Diphosphate (R00087, EC 3.6.1.9). Catalysed by nucleoside triphosphate diphosphatase: ACEE_03990.
ATP => 3',5'-Cyclic AMP. ATP <=> 3',5'-Cyclic AMP + Diphosphate (R00089, EC 4.6.1.1). Catalysed by adenylate cyclase, class 1: ACEE_00915.
3',5'-Cyclic AMP => AMP. 3',5'-Cyclic AMP + H2O <=> AMP (R00191, EC 3.1.4.53). Catalysed by 3',5'-cyclic-AMP phosphodiesterase: ACEE_07845.
ATP => dATP. ATP + Formate <=> dATP + CO2 + H2O (R11634, EC 1.1.98.6). Catalysed by ribonucleoside-triphosphate reductase (formate): ACEE_06485.
Guanine => GMP. GMP + Diphosphate <=> Guanine + 5-Phospho-alpha-D-ribose 1-diphosphate (R01229, EC 2.4.2.22, 2.4.2.8). Catalysed by hypoxanthine phosphoribosyltransferase: ACEE_03625; xanthine phosphoribosyltransferase: ACEE_01210.
dGTP => dGMP. dGTP + H2O <=> dGMP + Diphosphate (R01855, EC 3.6.1.-). Catalysed by XTP/dITP diphosphohydrolase: ACEE_02725.
dGMP <=> Deoxyguanosine. dGMP + H2O <=> Deoxyguanosine + Orthophosphate (R01968, EC 3.1.3.5). Catalysed by 5'/3'-nucleotidase: surE; 5'-nucleotidase / UDP-sugar diphosphatase: ushA.
dGMP <=> dGDP. ATP + dGMP <=> ADP + dGDP (R02090, EC 2.7.4.8). Catalysed by guanylate kinase: ACEE_01215.
N6-Succino-2-amino-2'-deoxyadenylate => dZMP. N6-Succino-2-amino-2'-deoxyadenylate <=> dZMP + Fumarate (R12851, EC 4.3.2.2). Catalysed by adenylosuccinate lyase: ACEE_05090.
dZMP => dZDP. dZMP + ATP <=> dZDP + ADP (R12852, EC 2.7.4.8). Catalysed by guanylate kinase: ACEE_01215.
dZDP => dZTP. dZDP + ATP <=> dZTP + ADP (R12853, EC 2.7.4.6). Catalysed by nucleoside-diphosphate kinase: ACEE_02250.
Deoxyguanosine <=> Guanine. Deoxyguanosine + Orthophosphate <=> Guanine + 2-Deoxy-D-ribose 1-phosphate (R01969, EC 2.4.2.1). Catalysed by purine-nucleoside phosphorylase: deoD.
dGTP => Deoxyguanosine. dGTP + H2O <=> Deoxyguanosine + Triphosphate (R01856, EC 3.1.5.1). Catalysed by dGTPase: ACEE_05710.
GTP => GMP. GTP + H2O <=> GMP + Diphosphate (R00426, EC 3.6.1.9). Catalysed by nucleoside triphosphate diphosphatase: ACEE_03990.
GTP => Guanosine 3'-diphosphate 5'-triphosphate. ATP + GTP <=> AMP + Guanosine 3'-diphosphate 5'-triphosphate (R00429, EC 2.7.6.5). Catalysed by GTP pyrophosphokinase: relA (ACEE_05435); GTP diphosphokinase / guanosine-3',5'-bis(diphosphate) 3'-diphosphatase: ACEE_08715.
Guanosine 3'-diphosphate 5'-triphosphate <=> Guanosine 3',5'-bis(diphosphate). Guanosine 3'-diphosphate 5'-triphosphate + H2O <=> Guanosine 3',5'-bis(diphosphate) + Orthophosphate (R03409, EC 3.6.1.11, 3.6.1.40). Catalysed by exopolyphosphatase / guanosine-5'-triphosphate,3'-diphosphate pyrophosphatase: ACEE_03510.
Guanosine 3',5'-bis(diphosphate) <=> GDP. Guanosine 3',5'-bis(diphosphate) + H2O <=> GDP + Diphosphate (R00336, EC 3.1.7.2). Catalysed by GTP diphosphokinase / guanosine-3',5'-bis(diphosphate) 3'-diphosphatase: ACEE_08715.
GTP => 3',5'-Cyclic GMP. GTP <=> 3',5'-Cyclic GMP + Diphosphate (R00434, EC 4.6.1.1). Catalysed by adenylate cyclase, class 1: ACEE_00915.
GTP => dGTP. GTP + Formate <=> dGTP + CO2 + H2O (R11633, EC 1.1.98.6). Catalysed by ribonucleoside-triphosphate reductase (formate): ACEE_06485.
IDP <=> ITP. ATP + IDP <=> ADP + ITP (R00722, EC 2.7.4.6). Catalysed by nucleoside-diphosphate kinase: ACEE_02250.
ITP => IMP. ITP + H2O <=> IMP + Diphosphate (R00720, EC 3.6.1.66). Catalysed by XTP/dITP diphosphohydrolase: ACEE_02725; nucleoside triphosphate diphosphatase: ACEE_03990.
ADP-ribose => D-Ribose 5-phosphate. ADP-ribose + H2O <=> AMP + D-Ribose 5-phosphate (R01054, EC 3.6.1.13, 3.6.1.-). Catalysed by ADP-ribose diphosphatase: nudF (ACEE_07840); ADP compounds hydrolase: ACEE_00060.
XTP => Xanthosine 5'-phosphate. XTP + H2O <=> Xanthosine 5'-phosphate + Diphosphate (R02720, EC 3.6.1.66). Catalysed by XTP/dITP diphosphohydrolase: ACEE_02725.
dIDP <=> dITP. ATP + dIDP <=> ADP + dITP (R03530, EC 2.7.4.6). Catalysed by nucleoside-diphosphate kinase: ACEE_02250.
dITP => 2'-Deoxyinosine 5'-phosphate. dITP + H2O <=> 2'-Deoxyinosine 5'-phosphate + Diphosphate (R03531, EC 3.6.1.66). Catalysed by XTP/dITP diphosphohydrolase: ACEE_02725.
2',3'-Cyclic AMP => 3'-AMP. 2',3'-Cyclic AMP + H2O <=> 3'-AMP (R03537, EC 3.1.4.16). Catalysed by 2',3'-cyclic-nucleotide 2'-phosphodiesterase / 3'-nucleotidase: ACEE_09320, cpdB (ACEE_03915).
3'-AMP => Adenosine. 3'-AMP + H2O <=> Adenosine + Orthophosphate (R01562, EC 3.1.3.6). Catalysed by 2',3'-cyclic-nucleotide 2'-phosphodiesterase / 3'-nucleotidase: ACEE_09320, cpdB; 5'/3'-nucleotidase: surE.
2',3'-Cyclic GMP => Guanosine 3'-phosphate. 2',3'-Cyclic GMP + H2O <=> Guanosine 3'-phosphate (R05135, EC 3.1.4.16). Catalysed by 2',3'-cyclic-nucleotide 2'-phosphodiesterase / 3'-nucleotidase: ACEE_09320, cpdB.
Guanosine 3'-phosphate => Guanosine. Guanosine 3'-phosphate + H2O <=> Guanosine + Orthophosphate (R02148, EC 3.1.3.6). Catalysed by 2',3'-cyclic-nucleotide 2'-phosphodiesterase / 3'-nucleotidase: ACEE_09320, cpdB; 5'/3'-nucleotidase: surE.
Sulfate => Adenylyl sulfate. ATP + Sulfate <=> Diphosphate + Adenylyl sulfate (R00529, EC 2.7.7.4). Catalysed by sulfate adenylyltransferase subunit 1: ACEE_07995; sulfate adenylyltransferase subunit 2: ACEE_08000.

[Modules complete in this genome]
De novo purine biosynthesis, PRPP + glutamine => IMP (M00048)
Adenine ribonucleotide biosynthesis, IMP => ADP,ATP (M00049)
Guanine ribonucleotide biosynthesis, IMP => GDP,GTP (M00050)
Deoxyribonucleotide biosynthesis, ADP/GDP/CDP/UDP => dATP/dGTP/dCTP/dUTP (M00053)
PRPP biosynthesis, ribose-5P => PRPP (M00005)
